# Glyoxylate and dicarboxylate metabolism - Pandoraea pulmonicola
KEGG pathway ppul00630
Organism: Pandoraea pulmonicola (Prokaryotes > Bacteria > Betaproteobacteria > Pandoraea)
The steps and any description are KEGG's general ones. This genome's genes are matched to them by orthology.
Class: Metabolism > Carbohydrate metabolism

Glyoxylate cycle (module M00012, complete in this genome)
1) Acetyl-CoA + Oxaloacetate <=> Citrate. Citrate + CoA <=> Acetyl-CoA + H2O + Oxaloacetate (R00351, EC 2.3.3.1, 2.3.3.5). Catalysed by citrate synthase: RO07_18210, RO07_20660, RO07_22580; 2-methylcitrate synthase: RO07_24290.
2) Citrate <=> cis-Aconitate. Citrate <=> cis-Aconitate + H2O (R01325, EC 4.2.1.3). Catalysed by aconitate hydratase: RO07_18160; aconitate hydratase 2 / 2-methylisocitrate dehydratase: RO07_23945.
3) cis-Aconitate <=> Isocitrate. Isocitrate <=> cis-Aconitate + H2O (R01900, EC 4.2.1.3). Catalysed by aconitate hydratase: RO07_18160; aconitate hydratase 2 / 2-methylisocitrate dehydratase: RO07_23945.
4) Isocitrate => Glyoxylate. Isocitrate <=> Succinate + Glyoxylate (R00479, EC 4.1.3.1). Catalysed by isocitrate/methylisocitrate lyase: RO07_19660.
5) Acetyl-CoA + Glyoxylate <=> (S)-Malate. (S)-Malate + CoA <=> Acetyl-CoA + H2O + Glyoxylate (R00472, EC 2.3.3.9). Catalysed by malate synthase: RO07_08890, RO07_19680.
6) (S)-Malate <=> Oxaloacetate. (S)-Malate + NAD+ <=> Oxaloacetate + NADH + H+ (R00342, EC 1.1.1.37). Catalysed by malate dehydrogenase: RO07_18175.

Photorespiration (module M00532, partly present)
1) D-Ribulose 1,5-bisphosphate => 2-Phosphoglycolate + 3-Phospho-D-glycerate. Reaction R03140. No gene is listed for this step.
2) 2-Phosphoglycolate => Glycolate. 2-Phosphoglycolate + H2O <=> Glycolate + Orthophosphate (R01334, EC 3.1.3.18). Catalysed by phosphoglycolate phosphatase: RO07_04235, RO07_05770.
3) Glycolate + Oxygen <=> Glyoxylate + Hydrogen peroxide (R00475, EC 1.1.3.15). Catalysed by glycolate dehydrogenase FAD-linked subunit: RO07_03585, RO07_04330; glycolate dehydrogenase FAD-binding subunit: RO07_03595, RO07_04335; glycolate dehydrogenase iron-sulfur subunit: RO07_04340.
4) Hydrogen peroxide => Oxygen. 2 Hydrogen peroxide <=> Oxygen + 2 H2O (R00009, EC 1.11.1.6). Catalysed by catalase: RO07_13055.
5) From the product of step 3: Glyoxylate + L-Glutamate => 2-Oxoglutarate + Glycine. Glycine + 2-Oxoglutarate <=> Glyoxylate + L-Glutamate (R00372, EC 2.6.1.44, 2.6.1.-). Catalysed by alanine-glyoxylate transaminase / serine-glyoxylate transaminase / serine-pyruvate transaminase: RO07_01270; 2-aminoadipate transaminase: RO07_11545, RO07_15840, RO07_17560.
* Alternative to step 5: Glyoxylate => Glycine. L-Alanine + Glyoxylate <=> Pyruvate + Glycine (R00369, EC 2.6.1.44, 2.6.1.-). Catalysed by alanine-glyoxylate transaminase / serine-glyoxylate transaminase / serine-pyruvate transaminase: RO07_01270; 2-aminoadipate transaminase: RO07_11545, RO07_15840, RO07_17560.
6) Glycine => L-Serine. 5,10-Methylenetetrahydrofolate + Glycine + H2O <=> Tetrahydrofolate + L-Serine (R00945, EC 2.1.2.1). Catalysed by glycine hydroxymethyltransferase: glyA (RO07_00900).
7) L-Serine + Glyoxylate <=> Hydroxypyruvate + Glycine (R00588, EC 2.6.1.45). Catalysed by alanine-glyoxylate transaminase / serine-glyoxylate transaminase / serine-pyruvate transaminase: RO07_01270.
8) Hydroxypyruvate => D-Glycerate. D-Glycerate + NAD+ <=> Hydroxypyruvate + NADH + H+ (R01388, EC 1.1.1.81). Catalysed by glyoxylate/hydroxypyruvate/2-ketogluconate reductase: RO07_04285, RO07_12805; glyoxylate/hydroxypyruvate reductase: RO07_10410, RO07_11695. Alternatively: D-Glycerate + NADP+ <=> Hydroxypyruvate + NADPH + H+ (R01392, EC 1.1.1.79, 1.1.1.81). Catalysed by glyoxylate/hydroxypyruvate/2-ketogluconate reductase: RO07_04285, RO07_12805; glyoxylate/hydroxypyruvate reductase: RO07_10410, RO07_11695.
9) D-Glycerate => 3-Phospho-D-glycerate. Reaction R01514. No gene is listed for this step.
10) From the product of step 7: Glycine => Ammonia. Glycine + Tetrahydrofolate + NAD+ <=> 5,10-Methylenetetrahydrofolate + Ammonia + CO2 + NADH + H+ (R01221, EC 1.4.1.27). Catalysed by glycine cleavage system P protein (glycine dehydrogenase): RO07_07675; dihydrolipoyl dehydrogenase: RO07_18760, RO07_23105; glycine cleavage system T protein (aminomethyltransferase): RO07_07685; glycine cleavage system H protein: RO07_07680.

Further reactions
* Acetyl-CoA => Acetoacetyl-CoA. 2 Acetyl-CoA <=> CoA + Acetoacetyl-CoA (R00238, EC 2.3.1.9). Catalysed by acetyl-CoA C-acetyltransferase: RO07_02520, RO07_10510, RO07_22425, RO07_22905, RO07_22930.
* Acetoacetyl-CoA => (R)-3-Hydroxybutanoyl-CoA. (R)-3-Hydroxybutanoyl-CoA + NADP+ <=> Acetoacetyl-CoA + NADPH + H+ (R01977, EC 1.1.1.36). Catalysed by acetoacetyl-CoA reductase: RO07_21895, RO07_22925.
* L-threo-3-Methylaspartate => Mesaconate. L-threo-3-Methylaspartate <=> Mesaconate + Ammonia (R03696, EC 4.3.1.2). Catalysed by methylaspartate ammonia-lyase: RO07_15990.
* Glyoxylate => 2-Hydroxy-3-oxopropanoate. 2 Glyoxylate <=> 2-Hydroxy-3-oxopropanoate + CO2 (R00013, EC 4.1.1.47). Catalysed by tartronate-semialdehyde synthase: RO07_19480.
* Formate <=> CO2. Formate + NAD+ <=> H+ + CO2 + NADH (R00519, EC 1.17.1.9). Catalysed by formate dehydrogenase major subunit: RO07_16555, RO07_16735, RO07_16740, RO07_20305; formate dehydrogenase iron-sulfur subunit: RO07_16560, RO07_16745, RO07_20300; formate dehydrogenase subunit delta: RO07_16550, RO07_20315; formate dehydrogenase subunit gamma: RO07_16565, RO07_16750, RO07_20295.
* Oxalyl-CoA => Formyl-CoA. Oxalyl-CoA <=> Formyl-CoA + CO2 (R01908, EC 4.1.1.8). Catalysed by oxalyl-CoA decarboxylase: RO07_16590.
* Formyl-CoA => Oxalyl-CoA + Formate. Formyl-CoA + Oxalate <=> Formate + Oxalyl-CoA (R07290, EC 2.8.3.16). Catalysed by formyl-CoA transferase: RO07_16595, RO07_16625.
* Glycolate <=> Glyoxylate. Glycolate + NADP+ <=> Glyoxylate + NADPH + H+ (R00465, EC 1.1.1.79). Catalysed by glyoxylate/hydroxypyruvate/2-ketogluconate reductase: RO07_04285, RO07_12805; glyoxylate/hydroxypyruvate reductase: RO07_10410, RO07_11695.
* Glycolate => Glyoxylate. Glycolate + Acceptor <=> Glyoxylate + Reduced acceptor (R00476, EC 1.1.99.14). Catalysed by glycolate dehydrogenase FAD-linked subunit: RO07_03585, RO07_04330; glycolate dehydrogenase FAD-binding subunit: RO07_03595, RO07_04335; glycolate dehydrogenase iron-sulfur subunit: RO07_04340.
* L-Glutamate => L-Glutamine. ATP + L-Glutamate + Ammonia <=> ADP + Orthophosphate + L-Glutamine (R00253, EC 6.3.1.2). Catalysed by glutamine synthetase: RO07_09355, RO07_19110.
* Hydroxypyruvate <=> 2-Hydroxy-3-oxopropanoate (R01394, EC 5.3.1.22). Catalysed by hydroxypyruvate isomerase: RO07_19475.
* D-Glycerate <=> 2-Hydroxy-3-oxopropanoate. D-Glycerate + NAD+ <=> 2-Hydroxy-3-oxopropanoate + NADH + H+ (R01745, EC 1.1.1.60). Catalysed by 2-hydroxy-3-oxopropionate reductase: RO07_14905, RO07_19470.
* D-Glycerate <=> 2-Hydroxy-3-oxopropanoate. D-Glycerate + NADP+ <=> 2-Hydroxy-3-oxopropanoate + NADPH + H+ (R01747, EC 1.1.1.60). Catalysed by 2-hydroxy-3-oxopropionate reductase: RO07_14905, RO07_19470.
* D-Glycerate => 2-Phospho-D-glycerate. D-Glycerate + ATP <=> 2-Phospho-D-glycerate + ADP (R08572, EC 2.7.1.165). Catalysed by glycerate 2-kinase: RO07_24265.
* Acetate => Acetyl-CoA. ATP + Acetate + CoA <=> AMP + Diphosphate + Acetyl-CoA (R00235, EC 6.2.1.1). Catalysed by acetyl-CoA synthetase: RO07_13145, RO07_16390, RO07_23175, RO07_23865.
* 4-Hydroxy-2-oxoglutarate <=> Pyruvate + Glyoxylate (R00470, EC 4.1.3.42). Catalysed by 2-dehydro-3-deoxyphosphogluconate aldolase / (4S)-4-hydroxy-2-oxoglutarate aldolase: RO07_12820.
* N-Formylderivatives => Formate. Formamide + H2O <=> Formate + Ammonia (R00524, EC 3.5.1.49). Catalysed by formamidase: RO07_08635.
* N-Formylderivatives => Formate. 10-Formyltetrahydrofolate + H2O <=> Formate + Tetrahydrofolate (R00944, EC 3.5.1.10). Catalysed by formyltetrahydrofolate deformylase: RO07_11370.
* N-Formylderivatives => Formate. L-Formylkynurenine + H2O <=> Formate + L-Kynurenine (R01959, EC 3.5.1.9). Catalysed by arylformamidase: RO07_01630.
* meso-Tartaric acid <=> 2-Hydroxy-3-oxosuccinate. meso-Tartaric acid + NAD+ <=> 2-Hydroxy-3-oxosuccinate + NADH + H+ (R02545, EC 1.1.1.93). Catalysed by tartrate dehydrogenase/decarboxylase / D-malate dehydrogenase: RO07_12065.
* (R,R)-Tartaric acid <=> 2-Hydroxy-3-oxosuccinate. (R,R)-Tartaric acid + NAD+ <=> 2-Hydroxy-3-oxosuccinate + NADH + H+ (R06180, EC 1.1.1.93). Catalysed by tartrate dehydrogenase/decarboxylase / D-malate dehydrogenase: RO07_12065.

Compounds on the reference map, across all species
Oxygen; CO2; Ammonia; Pyruvate; Acetyl-CoA; L-Glutamate; 2-Oxoglutarate; Hydrogen peroxide; Acetate; Oxaloacetate; Glycine; Succinate; Glyoxylate; L-Aspartate; Formate; L-Glutamine; L-Serine; Succinyl-CoA; Propanoyl-CoA; Glycerone phosphate; Butanoyl-CoA; (S)-Malate; Citrate; Glycolate; Hydroxypyruvate; 3-Phospho-D-glycerate; Oxalate; D-Glycerate; Glycolaldehyde; Isocitrate; Oxalyl-CoA; Acetoacetyl-CoA; cis-Aconitate; meso-Tartaric acid; 2-Phospho-D-glycerate; (S)-Methylmalonyl-CoA; Formyl-CoA; Crotonoyl-CoA; Pentanoyl-CoA; (R,R)-Tartaric acid; Dihydroxyfumarate; 2-Phosphoglycolate; 4-Hydroxy-2-oxoglutarate; 2-Hydroxy-3-oxopropanoate; D-Ribulose 1,5-bisphosphate; (R)-Methylmalonyl-CoA; Ethylene glycol; Mesaconate; 3-Ethylmalate; 3-Oxalomalate; 3-Propylmalate; Formyl phosphate; 2-Hydroxy-3-oxoadipate; 2-Hydroxy-3-oxosuccinate; trans-2,3-Epoxysuccinate; (R)-3-Hydroxybutanoyl-CoA; L-threo-3-Methylaspartate; L-Malyl-CoA; Iminoaspartate; L-erythro-3-Methylmalyl-CoA; 2-Methylfumaryl-CoA; N-Formylderivatives; (2S)-Ethylmalonyl-CoA; (2S)-Methylsuccinyl-CoA; D-erythro-3-Hydroxyaspartate; (2R)-Ethylmalonyl-CoA; D-Ribulose 1-phosphate

Modules complete in this genome
* Glyoxylate cycle (M00012)
* Glycine cleavage system (M00621)

Related pathways
* Glycolysis / Gluconeogenesis; Citrate cycle (TCA cycle); Pentose phosphate pathway; Ascorbate and aldarate metabolism; Fatty acid degradation; Purine metabolism; Alanine, aspartate and glutamate metabolism; Glycine, serine and threonine metabolism; Cysteine and methionine metabolism; Pyruvate metabolism; Carbon fixation by Calvin cycle; Vitamin B6 metabolism; Nitrogen metabolism
